Tetrahydrofolate biosynthesis in Bacillus salacetis

Class: Cofactor biosynthesis. Proteins placed by automatic annotation (unreviewed entries).

Sub-pathway: 2-amino-4-hydroxy-6-hydroxymethyl-7,8-dihydropteridine diphosphate from 7,8-dihydroneopterin triphosphate
Step 3 of 4: dihydroneopterin aldolase (EC 4.1.2.25). Genes: folB (D3H55_17720, A0A3A1QU82)
  7,8-dihydroneopterin = 6-hydroxymethyl-7,8-dihydropterin + glycolaldehyde [RHEA:10540]
Step 4 of 4: 2-amino-4-hydroxy-6-hydroxymethyldihydropteridine diphosphokinase (EC 2.7.6.3). Genes: folK (D3H55_17715, A0A3A1QWD9)
  6-hydroxymethyl-7,8-dihydropterin + ATP = (7,8-dihydropterin-6-yl)methyl diphosphate + AMP + H(+) [RHEA:11412]

Sub-pathway: 7,8-dihydrofolate from 2-amino-4-hydroxy-6-hydroxymethyl-7,8-dihydropteridine diphosphate and 4-aminobenzoate
Step 1 of 2: dihydropteroate synthase (EC 2.5.1.15). Genes: folP (D3H55_17725, A0A3A1QU23)
  (7,8-dihydropterin-6-yl)methyl diphosphate + 4-aminobenzoate = 7,8-dihydropteroate + diphosphate [RHEA:19949]

Sub-pathway: 5,6,7,8-tetrahydrofolate from 7,8-dihydrofolate
Step 1 of 1: dihydrofolate reductase (EC 1.5.1.3). Genes: D3H55_21610 (A0A3A1QN12)
  (6S)-5,6,7,8-tetrahydrofolate + NADP(+) = 7,8-dihydrofolate + NADPH + H(+) [RHEA:15009]
